Organism: Pisum sativum
Source: MapMan bin assignment (PLAZA 5.0)

Genes assigned to this bin (1):
- Psat4g063120

MapMan bin: Protein biosynthesis > ribosome biogenesis > rRNA biosynthesis > post-transcriptional rRNA modification > methylation > C/D small nucleolar ribonucleoprotein (snoRNP) rRNA methylation complex > snoRNP scaffold component Nop56
Identifier: 17.1.1.2.1.5.2
Parent bin: Protein biosynthesis > ribosome biogenesis > rRNA biosynthesis > post-transcriptional rRNA modification > methylation > C/D small nucleolar ribonucleoprotein (snoRNP) rRNA methylation complex
